# Fatty acid biosynthesis - Aureibaculum algae
KEGG pathway fbe00061
Organism: Aureibaculum algae (Prokaryotes > Bacteria > Bacteroidota > Aureibaculum)
The steps and any description are KEGG's general ones. This genome's genes are matched to them by orthology.
Class: Metabolism > Lipid metabolism

[Fatty acid biosynthesis, elongation (module M00083, complete in this genome)]
1. Acetyl-[acyl-carrier protein] + Malonyl-[acyl-carrier protein] => Acetoacetyl-[acp]. Acetyl-[acyl-carrier protein] + Malonyl-[acyl-carrier protein] <=> Acetoacetyl-[acp] + CO2 + Acyl-carrier protein (R04355, EC 2.3.1.179, 2.3.1.41). Catalysed by 3-oxoacyl-[acyl-carrier-protein] synthase I: FF125_04640, FF125_14505, FF125_14650; 3-oxoacyl-[acyl-carrier-protein] synthase II: fabF (FF125_01200), FF125_14490.
2. Acetoacetyl-[acp] <=> (3R)-3-Hydroxybutanoyl-[acyl-carrier protein]. (3R)-3-Hydroxybutanoyl-[acyl-carrier protein] + NADP+ <=> Acetoacetyl-[acp] + NADPH + H+ (R04533, EC 1.1.1.100). Catalysed by 3-oxoacyl-[acyl-carrier protein] reductase: FF125_02465, FF125_02915, fabG (FF125_12455), fabG (FF125_14655), FF125_14720, FF125_14830.
3. (3R)-3-Hydroxybutanoyl-[acyl-carrier protein] <=> But-2-enoyl-[acyl-carrier protein]. (3R)-3-Hydroxybutanoyl-[acyl-carrier protein] <=> But-2-enoyl-[acyl-carrier protein] + H2O (R04428, EC 4.2.1.59). Catalysed by 3-hydroxyacyl-[acyl-carrier-protein] dehydratase: FF125_04635, FF125_14465; UDP-3-O-[3-hydroxymyristoyl] N-acetylglucosamine deacetylase / 3-hydroxyacyl-[acyl-carrier-protein] dehydratase: FF125_12490.
4. But-2-enoyl-[acyl-carrier protein] <=> Butyryl-[acp]. Butyryl-[acp] + NAD+ <=> But-2-enoyl-[acyl-carrier protein] + NADH + H+ (R04429, EC 1.3.1.9). Catalysed by enoyl-[acyl-carrier protein] reductase I: FF125_15525; enoyl-[acyl-carrier protein] reductase / trans-2-enoyl-CoA reductase (NAD+): FF125_10130; enoyl-[acyl-carrier protein] reductase II: FF125_07440. Alternatively: Butyryl-[acp] + NADP+ <=> But-2-enoyl-[acyl-carrier protein] + NADPH + H+ (R04430, EC 1.3.1.10, 1.3.1.104). Catalysed by enoyl-[acyl-carrier protein] reductase I: FF125_15525; enoyl-[acyl-carrier protein] reductase III: FF125_04625.
5. Butyryl-[acp] + Malonyl-[acyl-carrier protein] => 3-Oxohexanoyl-[acp]. Butyryl-[acp] + Malonyl-[acyl-carrier protein] <=> 3-Oxohexanoyl-[acp] + CO2 + Acyl-carrier protein (R04952, EC 2.3.1.179, 2.3.1.41). Catalysed by 3-oxoacyl-[acyl-carrier-protein] synthase I: FF125_04640, FF125_14505, FF125_14650; 3-oxoacyl-[acyl-carrier-protein] synthase II: fabF, FF125_14490.
6. 3-Oxohexanoyl-[acp] <=> (3R)-3-Hydroxyhexanoyl-[acyl-carrier protein]. (3R)-3-Hydroxyhexanoyl-[acyl-carrier protein] + NADP+ <=> 3-Oxohexanoyl-[acp] + NADPH + H+ (R04953, EC 1.1.1.100). Catalysed by 3-oxoacyl-[acyl-carrier protein] reductase: FF125_02465, FF125_02915, fabG, FF125_14720, FF125_14830.
7. (3R)-3-Hydroxyhexanoyl-[acyl-carrier protein] <=> trans-Hex-2-enoyl-[acp]. (3R)-3-Hydroxyhexanoyl-[acyl-carrier protein] <=> trans-Hex-2-enoyl-[acp] + H2O (R04954, EC 4.2.1.59). Catalysed by 3-hydroxyacyl-[acyl-carrier-protein] dehydratase: FF125_04635, FF125_14465; UDP-3-O-[3-hydroxymyristoyl] N-acetylglucosamine deacetylase / 3-hydroxyacyl-[acyl-carrier-protein] dehydratase: FF125_12490.
8. trans-Hex-2-enoyl-[acp] <=> Hexanoyl-[acp]. Hexanoyl-[acp] + NAD+ <=> trans-Hex-2-enoyl-[acp] + NADH + H+ (R04955, EC 1.3.1.9). Catalysed by enoyl-[acyl-carrier protein] reductase I: FF125_15525; enoyl-[acyl-carrier protein] reductase / trans-2-enoyl-CoA reductase (NAD+): FF125_10130; enoyl-[acyl-carrier protein] reductase II: FF125_07440. Alternatively: Hexanoyl-[acp] + NADP+ <=> trans-Hex-2-enoyl-[acp] + NADPH + H+ (R04956, EC 1.3.1.10, 1.3.1.104). Catalysed by enoyl-[acyl-carrier protein] reductase I: FF125_15525; enoyl-[acyl-carrier protein] reductase III: FF125_04625.
9. Hexanoyl-[acp] + Malonyl-[acyl-carrier protein] => 3-Oxooctanoyl-[acp]. Hexanoyl-[acp] + Malonyl-[acyl-carrier protein] <=> 3-Oxooctanoyl-[acp] + CO2 + Acyl-carrier protein (R04957, EC 2.3.1.179, 2.3.1.41). Catalysed by 3-oxoacyl-[acyl-carrier-protein] synthase I: FF125_04640, FF125_14505, FF125_14650; 3-oxoacyl-[acyl-carrier-protein] synthase II: fabF, FF125_14490.
10. 3-Oxooctanoyl-[acp] <=> (3R)-3-Hydroxyoctanoyl-[acyl-carrier protein]. (3R)-3-Hydroxyoctanoyl-[acyl-carrier protein] + NADP+ <=> 3-Oxooctanoyl-[acp] + NADPH + H+ (R04536, EC 1.1.1.100). Catalysed by 3-oxoacyl-[acyl-carrier protein] reductase: FF125_02465, FF125_02915, fabG, FF125_14720, FF125_14830.
11. (3R)-3-Hydroxyoctanoyl-[acyl-carrier protein] <=> trans-Oct-2-enoyl-[acp]. (3R)-3-Hydroxyoctanoyl-[acyl-carrier protein] <=> trans-Oct-2-enoyl-[acp] + H2O (R04537, EC 4.2.1.59). Catalysed by 3-hydroxyacyl-[acyl-carrier-protein] dehydratase: FF125_04635, FF125_14465; UDP-3-O-[3-hydroxymyristoyl] N-acetylglucosamine deacetylase / 3-hydroxyacyl-[acyl-carrier-protein] dehydratase: FF125_12490.
12. trans-Oct-2-enoyl-[acp] <=> Octanoyl-[acp]. Octanoyl-[acp] + NAD+ <=> trans-Oct-2-enoyl-[acp] + NADH + H+ (R04958, EC 1.3.1.9). Catalysed by enoyl-[acyl-carrier protein] reductase I: FF125_15525; enoyl-[acyl-carrier protein] reductase / trans-2-enoyl-CoA reductase (NAD+): FF125_10130; enoyl-[acyl-carrier protein] reductase II: FF125_07440. Alternatively: Octanoyl-[acp] + NADP+ <=> trans-Oct-2-enoyl-[acp] + NADPH + H+ (R04959, EC 1.3.1.10, 1.3.1.104). Catalysed by enoyl-[acyl-carrier protein] reductase I: FF125_15525; enoyl-[acyl-carrier protein] reductase III: FF125_04625.
13. Octanoyl-[acp] + Malonyl-[acyl-carrier protein] => 3-Oxodecanoyl-[acp]. Octanoyl-[acp] + Malonyl-[acyl-carrier protein] <=> 3-Oxodecanoyl-[acp] + CO2 + Acyl-carrier protein (R04960, EC 2.3.1.179, 2.3.1.41). Catalysed by 3-oxoacyl-[acyl-carrier-protein] synthase I: FF125_04640, FF125_14505, FF125_14650; 3-oxoacyl-[acyl-carrier-protein] synthase II: fabF, FF125_14490.
14. 3-Oxodecanoyl-[acp] <=> (3R)-3-Hydroxydecanoyl-[acyl-carrier protein]. (3R)-3-Hydroxydecanoyl-[acyl-carrier protein] + NADP+ <=> 3-Oxodecanoyl-[acp] + NADPH (R04534, EC 1.1.1.100). Catalysed by 3-oxoacyl-[acyl-carrier protein] reductase: FF125_02465, FF125_02915, fabG, FF125_14720, FF125_14830.
15. (3R)-3-Hydroxydecanoyl-[acyl-carrier protein] <=> trans-Dec-2-enoyl-[acp]. (3R)-3-Hydroxydecanoyl-[acyl-carrier protein] <=> trans-Dec-2-enoyl-[acp] + H2O (R04535, EC 4.2.1.59). Catalysed by 3-hydroxyacyl-[acyl-carrier-protein] dehydratase: FF125_04635, FF125_14465; UDP-3-O-[3-hydroxymyristoyl] N-acetylglucosamine deacetylase / 3-hydroxyacyl-[acyl-carrier-protein] dehydratase: FF125_12490.
16. trans-Dec-2-enoyl-[acp] <=> Decanoyl-[acp]. Decanoyl-[acp] + NAD+ <=> trans-Dec-2-enoyl-[acp] + NADH + H+ (R04961, EC 1.3.1.9). Catalysed by enoyl-[acyl-carrier protein] reductase I: FF125_15525; enoyl-[acyl-carrier protein] reductase / trans-2-enoyl-CoA reductase (NAD+): FF125_10130; enoyl-[acyl-carrier protein] reductase II: FF125_07440. Alternatively: Decanoyl-[acp] + NADP+ <=> trans-Dec-2-enoyl-[acp] + NADPH + H+ (R04962, EC 1.3.1.10, 1.3.1.104). Catalysed by enoyl-[acyl-carrier protein] reductase I: FF125_15525; enoyl-[acyl-carrier protein] reductase III: FF125_04625.
17. Decanoyl-[acp] + Malonyl-[acyl-carrier protein] => 3-Oxododecanoyl-[acp]. Decanoyl-[acp] + Malonyl-[acyl-carrier protein] <=> 3-Oxododecanoyl-[acp] + CO2 + Acyl-carrier protein (R04963, EC 2.3.1.179, 2.3.1.41). Catalysed by 3-oxoacyl-[acyl-carrier-protein] synthase I: FF125_04640, FF125_14505, FF125_14650; 3-oxoacyl-[acyl-carrier-protein] synthase II: fabF, FF125_14490.
18. 3-Oxododecanoyl-[acp] <=> (3R)-3-Hydroxydodecanoyl-[acyl-carrier protein]. (3R)-3-Hydroxydodecanoyl-[acyl-carrier protein] + NADP+ <=> 3-Oxododecanoyl-[acp] + NADPH + H+ (R04964, EC 1.1.1.100). Catalysed by 3-oxoacyl-[acyl-carrier protein] reductase: FF125_02465, FF125_02915, fabG, FF125_14720, FF125_14830.
19. (3R)-3-Hydroxydodecanoyl-[acyl-carrier protein] <=> trans-Dodec-2-enoyl-[acp]. (3R)-3-Hydroxydodecanoyl-[acyl-carrier protein] <=> trans-Dodec-2-enoyl-[acp] + H2O (R04965, EC 4.2.1.59). Catalysed by 3-hydroxyacyl-[acyl-carrier-protein] dehydratase: FF125_04635, FF125_14465; UDP-3-O-[3-hydroxymyristoyl] N-acetylglucosamine deacetylase / 3-hydroxyacyl-[acyl-carrier-protein] dehydratase: FF125_12490.
20. trans-Dodec-2-enoyl-[acp] <=> Dodecanoyl-[acyl-carrier protein]. Dodecanoyl-[acyl-carrier protein] + NAD+ <=> trans-Dodec-2-enoyl-[acp] + NADH + H+ (R04724, EC 1.3.1.9). Catalysed by enoyl-[acyl-carrier protein] reductase I: FF125_15525; enoyl-[acyl-carrier protein] reductase / trans-2-enoyl-CoA reductase (NAD+): FF125_10130; enoyl-[acyl-carrier protein] reductase II: FF125_07440. Alternatively: Dodecanoyl-[acyl-carrier protein] + NADP+ <=> trans-Dodec-2-enoyl-[acp] + NADPH + H+ (R04725, EC 1.3.1.10, 1.3.1.104). Catalysed by enoyl-[acyl-carrier protein] reductase I: FF125_15525; enoyl-[acyl-carrier protein] reductase III: FF125_04625.
21. Dodecanoyl-[acyl-carrier protein] + Malonyl-[acyl-carrier protein] => 3-Oxotetradecanoyl-[acp]. Dodecanoyl-[acyl-carrier protein] + Malonyl-[acyl-carrier protein] <=> 3-Oxotetradecanoyl-[acp] + CO2 + Acyl-carrier protein (R04726, EC 2.3.1.179, 2.3.1.41). Catalysed by 3-oxoacyl-[acyl-carrier-protein] synthase I: FF125_04640, FF125_14505, FF125_14650; 3-oxoacyl-[acyl-carrier-protein] synthase II: fabF, FF125_14490.
22. 3-Oxotetradecanoyl-[acp] <=> (3R)-3-Hydroxytetradecanoyl-[acyl-carrier protein]. (3R)-3-Hydroxytetradecanoyl-[acyl-carrier protein] + NADP+ <=> 3-Oxotetradecanoyl-[acp] + NADPH + H+ (R04566, EC 1.1.1.100). Catalysed by 3-oxoacyl-[acyl-carrier protein] reductase: FF125_02465, FF125_02915, fabG, FF125_14720, FF125_14830.
23. (3R)-3-Hydroxytetradecanoyl-[acyl-carrier protein] <=> trans-Tetradec-2-enoyl-[acp]. (3R)-3-Hydroxytetradecanoyl-[acyl-carrier protein] <=> trans-Tetradec-2-enoyl-[acp] + H2O (R04568, EC 4.2.1.59). Catalysed by 3-hydroxyacyl-[acyl-carrier-protein] dehydratase: FF125_04635, FF125_14465; UDP-3-O-[3-hydroxymyristoyl] N-acetylglucosamine deacetylase / 3-hydroxyacyl-[acyl-carrier-protein] dehydratase: FF125_12490.
24. trans-Tetradec-2-enoyl-[acp] <=> Tetradecanoyl-[acp]. Tetradecanoyl-[acp] + NAD+ <=> trans-Tetradec-2-enoyl-[acp] + NADH + H+ (R04966, EC 1.3.1.9). Catalysed by enoyl-[acyl-carrier protein] reductase I: FF125_15525; enoyl-[acyl-carrier protein] reductase / trans-2-enoyl-CoA reductase (NAD+): FF125_10130; enoyl-[acyl-carrier protein] reductase II: FF125_07440. Alternatively: Tetradecanoyl-[acp] + NADP+ <=> trans-Tetradec-2-enoyl-[acp] + NADPH + H+ (R04967, EC 1.3.1.10, 1.3.1.104). Catalysed by enoyl-[acyl-carrier protein] reductase I: FF125_15525; enoyl-[acyl-carrier protein] reductase III: FF125_04625.
25. Tetradecanoyl-[acp] + Malonyl-[acyl-carrier protein] => 3-Oxohexadecanoyl-[acp]. Tetradecanoyl-[acp] + Malonyl-[acyl-carrier protein] <=> 3-Oxohexadecanoyl-[acp] + CO2 + Acyl-carrier protein (R04968, EC 2.3.1.179, 2.3.1.41). Catalysed by 3-oxoacyl-[acyl-carrier-protein] synthase I: FF125_04640, FF125_14505, FF125_14650; 3-oxoacyl-[acyl-carrier-protein] synthase II: fabF, FF125_14490.
26. 3-Oxohexadecanoyl-[acp] <=> (3R)-3-Hydroxypalmitoyl-[acyl-carrier protein]. (3R)-3-Hydroxypalmitoyl-[acyl-carrier protein] + NADP+ <=> 3-Oxohexadecanoyl-[acp] + NADPH + H+ (R04543, EC 1.1.1.100). Catalysed by 3-oxoacyl-[acyl-carrier protein] reductase: FF125_02465, FF125_02915, fabG, FF125_14720, FF125_14830.
27. (3R)-3-Hydroxypalmitoyl-[acyl-carrier protein] <=> trans-Hexadec-2-enoyl-[acp]. (3R)-3-Hydroxypalmitoyl-[acyl-carrier protein] <=> trans-Hexadec-2-enoyl-[acp] + H2O (R04544, EC 4.2.1.59). Catalysed by 3-hydroxyacyl-[acyl-carrier-protein] dehydratase: FF125_04635, FF125_14465; UDP-3-O-[3-hydroxymyristoyl] N-acetylglucosamine deacetylase / 3-hydroxyacyl-[acyl-carrier-protein] dehydratase: FF125_12490.
28. trans-Hexadec-2-enoyl-[acp] <=> Hexadecanoyl-[acp]. Hexadecanoyl-[acp] + NAD+ <=> trans-Hexadec-2-enoyl-[acp] + NADH + H+ (R04969, EC 1.3.1.9). Catalysed by enoyl-[acyl-carrier protein] reductase I: FF125_15525; enoyl-[acyl-carrier protein] reductase / trans-2-enoyl-CoA reductase (NAD+): FF125_10130; enoyl-[acyl-carrier protein] reductase II: FF125_07440. Alternatively: Hexadecanoyl-[acp] + NADP+ <=> trans-Hexadec-2-enoyl-[acp] + NADPH + H+ (R04970, EC 1.3.1.10, 1.3.1.104). Catalysed by enoyl-[acyl-carrier protein] reductase I: FF125_15525; enoyl-[acyl-carrier protein] reductase III: FF125_04625.

[Fatty acid biosynthesis, initiation (module M00082, complete in this genome)]
1. Acetyl-CoA <=> Malonyl-CoA. ATP + Acetyl-CoA + HCO3- <=> ADP + Orthophosphate + Malonyl-CoA (R00742, EC 6.4.1.2). Catalysed by acetyl-CoA carboxylase, biotin carboxylase subunit: accC (FF125_01450), accC (FF125_05140); acetyl-CoA carboxylase carboxyl transferase subunit alpha: FF125_12405; acetyl-CoA carboxylase carboxyl transferase subunit beta: accD (FF125_20440); acetyl-CoA carboxylase biotin carboxyl carrier protein: accB (FF125_01445).
2. Malonyl-CoA => Malonyl-[acyl-carrier protein]. Malonyl-CoA + Acyl-carrier protein <=> CoA + Malonyl-[acyl-carrier protein] (R01626, EC 2.3.1.39). Catalysed by [acyl-carrier-protein] S-malonyltransferase: fabD (FF125_01835).
3. From the substrate of step 1: Acetyl-CoA => Acetyl-[acyl-carrier protein]. Reaction R01624. No gene is listed for this step.
4. Acetyl-[acyl-carrier protein] + Malonyl-[acyl-carrier protein] => Acetoacetyl-[acp]. Reaction R04355 (FF125_04640, FF125_14505, FF125_14650, fabF, FF125_14490), as in step 1 of module M00083.
* Alternative to steps 3-4: Acetyl-CoA + Malonyl-[acyl-carrier protein] => Acetoacetyl-[acp]. Acetyl-CoA + Malonyl-[acyl-carrier protein] <=> Acetoacetyl-[acp] + CoA + CO2 (R10707, EC 2.3.1.180). Catalysed by 3-oxoacyl-[acyl-carrier-protein] synthase III: FF125_01440, FF125_03600, FF125_06600, FF125_14630, FF125_15910.

[Further reactions]
* Hexadecanoic acid => Palmitoyl-CoA. ATP + Hexadecanoic acid + CoA <=> AMP + Palmitoyl-CoA + Diphosphate (R01280, EC 6.2.1.3). Catalysed by long-chain-fatty-acid---CoA ligase: FF125_07955, FF125_16825, FF125_19185.
* Acyl-[acyl-carrier protein] + Malonyl-[acyl-carrier protein] => 3-Oxoacyl-[acyl-carrier protein]. Acyl-[acyl-carrier protein] + Malonyl-[acyl-carrier protein] <=> 3-Oxoacyl-[acyl-carrier protein] + CO2 + Acyl-carrier protein (R02768, EC 2.3.1.179, 2.3.1.41). Catalysed by 3-oxoacyl-[acyl-carrier-protein] synthase I: FF125_04640, FF125_14505, FF125_14650; 3-oxoacyl-[acyl-carrier-protein] synthase II: fabF, FF125_14490.
* 3-Oxoacyl-[acyl-carrier protein] <=> (3R)-3-Hydroxyacyl-[acyl-carrier protein]. (3R)-3-Hydroxyacyl-[acyl-carrier protein] + NADP+ <=> 3-Oxoacyl-[acyl-carrier protein] + NADPH + H+ (R02767, EC 1.1.1.100). Catalysed by 3-oxoacyl-[acyl-carrier protein] reductase: FF125_02465, FF125_02915, fabG, FF125_14720, FF125_14830.
* (3R)-3-Hydroxyacyl-[acyl-carrier protein] <=> trans-2,3-Dehydroacyl-[acyl-carrier protein]. (3R)-3-Hydroxyacyl-[acyl-carrier protein] <=> trans-2,3-Dehydroacyl-[acyl-carrier protein] + H2O (R10208, EC 4.2.1.59). Catalysed by 3-hydroxyacyl-[acyl-carrier-protein] dehydratase: FF125_04635, FF125_14465; UDP-3-O-[3-hydroxymyristoyl] N-acetylglucosamine deacetylase / 3-hydroxyacyl-[acyl-carrier-protein] dehydratase: FF125_12490.
* trans-2,3-Dehydroacyl-[acyl-carrier protein] <=> Acyl-[acyl-carrier protein]. Acyl-[acyl-carrier protein] + NAD+ <=> trans-2,3-Dehydroacyl-[acyl-carrier protein] + NADH + H+ (R01403, EC 1.3.1.9). Catalysed by enoyl-[acyl-carrier protein] reductase I: FF125_15525; enoyl-[acyl-carrier protein] reductase / trans-2-enoyl-CoA reductase (NAD+): FF125_10130; enoyl-[acyl-carrier protein] reductase II: FF125_07440.
* trans-2,3-Dehydroacyl-[acyl-carrier protein] <=> Acyl-[acyl-carrier protein]. Acyl-[acyl-carrier protein] + NADP+ <=> trans-2,3-Dehydroacyl-[acyl-carrier protein] + NADPH + H+ (R01404, EC 1.3.1.10, 1.3.1.104). Catalysed by enoyl-[acyl-carrier protein] reductase I: FF125_15525; enoyl-[acyl-carrier protein] reductase III: FF125_04625.
* Hexadecanoyl-[acp] + Malonyl-[acyl-carrier protein] => 3-Oxostearoyl-[acp]. Hexadecanoyl-[acp] + Malonyl-[acyl-carrier protein] <=> 3-Oxostearoyl-[acp] + Acyl-carrier protein + CO2 (R07762, EC 2.3.1.179, 2.3.1.41). Catalysed by 3-oxoacyl-[acyl-carrier-protein] synthase I: FF125_04640, FF125_14505, FF125_14650; 3-oxoacyl-[acyl-carrier-protein] synthase II: fabF, FF125_14490.
* 3-Oxostearoyl-[acp] <=> (3R)-3-Hydroxyoctadecanoyl-[acyl-carrier protein]. 3-Oxostearoyl-[acp] + NADPH + H+ <=> (3R)-3-Hydroxyoctadecanoyl-[acyl-carrier protein] + NADP+ (R07763, EC 1.1.1.100). Catalysed by 3-oxoacyl-[acyl-carrier protein] reductase: FF125_02465, FF125_02915, fabG, FF125_14720, FF125_14830.
* (3R)-3-Hydroxyoctadecanoyl-[acyl-carrier protein] <=> (2E)-Octadecenoyl-[acp]. (3R)-3-Hydroxyoctadecanoyl-[acyl-carrier protein] <=> (2E)-Octadecenoyl-[acp] + H2O (R07764, EC 2.3.1.-, 4.2.1.-). Catalysed by 3-hydroxyacyl-[acyl-carrier-protein] dehydratase: FF125_04635, FF125_14465.
* (2E)-Octadecenoyl-[acp] <=> Octadecanoyl-[acyl-carrier protein]. (2E)-Octadecenoyl-[acp] + NADH + H+ <=> Octadecanoyl-[acyl-carrier protein] + NAD+ (R07765, EC 1.3.1.9). Catalysed by enoyl-[acyl-carrier protein] reductase I: FF125_15525; enoyl-[acyl-carrier protein] reductase II: FF125_07440.
* Octadecanoyl-[acyl-carrier protein] => Oleoyl-[acyl-carrier protein]. Octadecanoyl-[acyl-carrier protein] + 2 Reduced ferredoxin + Oxygen + 2 H+ <=> Oleoyl-[acyl-carrier protein] + 2 Oxidized ferredoxin + 2 H2O (R03370, EC 1.14.19.2). Catalysed by acyl-[acyl-carrier protein] desaturase: FF125_20060.
* Hexadecanoyl-[acp] => Hexadecenoyl-[acyl-carrier protein]. Hexadecanoyl-[acp] + 2 Reduced ferredoxin + Oxygen + 2 H+ <=> Hexadecenoyl-[acyl-carrier protein] + 2 Oxidized ferredoxin + 2 H2O (R08161, EC 1.14.19.2). Catalysed by acyl-[acyl-carrier protein] desaturase: FF125_20060.
* Long-chain fatty acid => Long-chain acyl-CoA. ATP + Long-chain fatty acid + CoA <=> AMP + Diphosphate + Long-chain acyl-CoA (R00390, EC 6.2.1.3). Catalysed by long-chain-fatty-acid---CoA ligase: FF125_07955, FF125_16825, FF125_19185.

[Other genes on the map]
* FF125_01205: acyl carrier protein [K02078]
* FF125_04645: acyl carrier protein [K02078]
* FF125_14495: acyl carrier protein [K02078]
* FF125_14645: acyl carrier protein [K02078]

[Modules complete in this genome]
* beta-Oxidation, acyl-CoA synthesis (M00086)
* Fatty acid biosynthesis, initiation (M00082)
* Fatty acid biosynthesis, elongation (M00083)
